Gut microbiome atlas model msp_1017: Transport
Organism: unclassified Agathobaculum (metagenomic species pangenome msp_1017)
152 reactions.
The model file names no subsystems; reactions are grouped by the subsystem or pathway that their identifiers have in BiGG, VMH, KEGG or MetaCyc, so a group may be only a fragment of its pathway.

1. t_Cl
   Cl- [boundary] ⇌ Cl- [cytosol]

2. t_Sulfate
   Sulfate [boundary] ⇌ Sulfate [cytosol]

3. t_Cu2+
   Cu2+ [boundary] ⇌ Cu2+ [cytosol]

4. t_Mg
   Mg [boundary] ⇌ Mg [cytosol]

5. t_Ca2+
   Ca2+ [boundary] ⇌ Ca2+ [cytosol]

6. t_NH3
   NH3 [boundary] ⇌ NH3 [cytosol]

7. t_H2O
   H2O [boundary] ⇌ H2O [cytosol]

8. t_Biomass
   Biomass [boundary] ⇌ Biomass [cytosol]

9. t_Butyrate
   Butyrate [boundary] ⇌ Butyrate [cytosol]

10. t_D-Lactate
   D-Lactate [boundary] ⇌ D-Lactate [cytosol]

11. t_Ethanol
   Ethanol [boundary] ⇌ Ethanol [cytosol]

12. t_Formate
   Formate [boundary] ⇌ Formate [cytosol]

13. t_H2
   H2 [boundary] ⇌ H2 [cytosol]

14. t_L-Lactate
   L-Lactate [boundary] ⇌ L-Lactate [cytosol]

15. t_Nitrite
   Nitrite [boundary] ⇌ Nitrite [cytosol]

16. t_Phosphate
   Phosphate [boundary] ⇌ Phosphate [cytosol]

17. t_Propionate
   Propionate [boundary] ⇌ Propionate [cytosol]

18. t_O2
   O2 [boundary] ⇌ O2 [cytosol]

19. t_D-Glucose
   D-Glucose [boundary] ⇌ D-Glucose [cytosol]

20. t_CO2
   CO2 [boundary] ⇌ CO2 [cytosol]

21. t_Acetate
   Acetate [boundary] ⇌ Acetate [cytosol]

22. t_Succinate
   Succinate [boundary] ⇌ Succinate [cytosol]

23. t_H2S
   H2S [boundary] ⇌ H2S [cytosol]

24. t_Fe2
   Fe2+ [boundary] ⇌ Fe2+ [cytosol]

25. t_fe3
   fe3 [boundary] ⇌ fe3 [cytosol]

26. t_Acetaldehyde
   Acetaldehyde [boundary] ⇌ Acetaldehyde [cytosol]

27. t_Adenosine
   Adenosine [boundary] ⇌ Adenosine [cytosol]

28. t_AMP
   AMP [boundary] ⇌ AMP [cytosol]

29. t_Amylotriose
   Amylotriose [boundary] ⇌ Amylotriose [cytosol]

30. t_Choline
   Choline [boundary] ⇌ Choline [cytosol]

31. t_Cytidine
   Cytidine [boundary] ⇌ Cytidine [cytosol]

32. t_DAlanine
   D-Alanine [boundary] ⇌ D-Alanine [cytosol]

33. t_Deoxyadenosine
   Deoxyadenosine [boundary] ⇌ Deoxyadenosine [cytosol]

34. t_Deoxyguanosine
   Deoxyguanosine [boundary] ⇌ Deoxyguanosine [cytosol]

35. t_Deoxyinosine
   Deoxyinosine [boundary] ⇌ Deoxyinosine [cytosol]

36. t_Deoxyuridine
   Deoxyuridine [boundary] ⇌ Deoxyuridine [cytosol]

37. t_DRibose
   D-Ribose [boundary] ⇌ D-Ribose [cytosol]

38. t_DSerine
   D-Serine [boundary] ⇌ D-Serine [cytosol]

39. t_Glycerol
   Glycerol [boundary] ⇌ Glycerol [cytosol]

40. t_GSH
   GSH [boundary] ⇌ GSH [cytosol]

41. t_Guanine
   Guanine [boundary] ⇌ Guanine [cytosol]

42. t_H2S2O3
   H2S2O3 [boundary] ⇌ H2S2O3 [cytosol]

43. t_Heme
   Heme [boundary] ⇌ Heme [cytosol]

44. t_Homocysteine
   Homocysteine [boundary] ⇌ Homocysteine [cytosol]

45. t_HYXN
   HYXN [boundary] ⇌ HYXN [cytosol]

46. t_Inosine
   Inosine [boundary] ⇌ Inosine [cytosol]

47. t_LACT
   LACT [boundary] ⇌ LACT [cytosol]

48. t_LAlanine
   L-Alanine [boundary] ⇌ L-Alanine [cytosol]

49. t_LArginine
   L-Arginine [boundary] ⇌ L-Arginine [cytosol]

50. t_LAsparagine
   L-Asparagine [boundary] ⇌ L-Asparagine [cytosol]

51. t_LAspartate
   L-Aspartate [boundary] ⇌ L-Aspartate [cytosol]

52. t_LCysteine
   L-Cysteine [boundary] ⇌ L-Cysteine [cytosol]

53. t_LGlutamate
   L-Glutamate [boundary] ⇌ L-Glutamate [cytosol]

54. t_LGlutamine
   L-Glutamine [boundary] ⇌ L-Glutamine [cytosol]

55. t_LHistidine
   L-Histidine [boundary] ⇌ L-Histidine [cytosol]

56. t_LInositol
   L-Inositol [boundary] ⇌ L-Inositol [cytosol]

57. t_LIsoleucine
   L-Isoleucine [boundary] ⇌ L-Isoleucine [cytosol]

58. t_LLeucine
   L-Leucine [boundary] ⇌ L-Leucine [cytosol]

59. t_LLysine
   L-Lysine [boundary] ⇌ L-Lysine [cytosol]

60. t_LMethionine
   L-Methionine [boundary] ⇌ L-Methionine [cytosol]

61. t_LPhenylalanine
   L-Phenylalanine [boundary] ⇌ L-Phenylalanine [cytosol]

62. t_LThreonine
   L-Threonine [boundary] ⇌ L-Threonine [cytosol]

63. t_LTryptophan
   L-Tryptophan [boundary] ⇌ L-Tryptophan [cytosol]

64. t_LTyrosine
   L-Tyrosine [boundary] ⇌ L-Tyrosine [cytosol]

65. t_LValine
   L-Valine [boundary] ⇌ L-Valine [cytosol]

66. t_Maltose
   Maltose [boundary] ⇌ Maltose [cytosol]

67. t_Niacin
   Niacin [boundary] ⇌ Niacin [cytosol]

68. t_Ornithine
   Ornithine [boundary] ⇌ Ornithine [cytosol]

69. t_PPi
   PPi [boundary] ⇌ PPi [cytosol]

70. t_Pyridoxol
   Pyridoxol [boundary] ⇌ Pyridoxol [cytosol]

71. t_XAN
   XAN [boundary] ⇌ XAN [cytosol]

72. t_5Deoxyadenosine
   5'-Deoxyadenosine [boundary] ⇌ 5'-Deoxyadenosine [cytosol]

73. t_Acetoacetate
   Acetoacetate [boundary] ⇌ Acetoacetate [cytosol]

74. t_Calomide
   Calomide [boundary] ⇌ Calomide [cytosol]

75. t_Cbl
   Cbl [boundary] ⇌ Cbl [cytosol]

76. t_Citrate
   Citrate [boundary] ⇌ Citrate [cytosol]

77. t_CysGly
   Cys-Gly [boundary] ⇌ Cys-Gly [cytosol]

78. t_Dulcose
   Dulcose [boundary] ⇌ Dulcose [cytosol]

79. t_Glycine
   Glycine [boundary] ⇌ Glycine [cytosol]

80. t_LProline
   L-Proline [boundary] ⇌ L-Proline [cytosol]

81. t_Maltohexaose
   Maltohexaose [boundary] ⇌ Maltohexaose [cytosol]

82. t_Methanol
   Methanol [boundary] ⇌ Methanol [cytosol]

83. t_NAcetylDglucosamine
   N-Acetyl-D-glucosamine [boundary] ⇌ N-Acetyl-D-glucosamine [cytosol]

84. t_PM
   PM [boundary] ⇌ PM [cytosol]

85. t_Putrescine
   Putrescine [boundary] ⇌ Putrescine [cytosol]

86. t_Pyridoxal
   Pyridoxal [boundary] ⇌ Pyridoxal [cytosol]

87. t_Riboflavin
   Riboflavin [boundary] ⇌ Riboflavin [cytosol]

88. t_Salicin
   Salicin [boundary] ⇌ Salicin [cytosol]

89. t_Sorbitol
   Sorbitol [boundary] ⇌ Sorbitol [cytosol]

90. t_Spermidine
   Spermidine [boundary] ⇌ Spermidine [cytosol]

91. t_Sucrose
   Sucrose [boundary] ⇌ Sucrose [cytosol]

92. t_Thiamin
   Thiamin [boundary] ⇌ Thiamin [cytosol]

93. t_TRHL
   TRHL [boundary] ⇌ TRHL [cytosol]

94. t_Uracil
   Uracil [boundary] ⇌ Uracil [cytosol]

95. t_Uridine
   Uridine [boundary] ⇌ Uridine [cytosol]

96. t_Ursin
   Ursin [boundary] ⇌ Ursin [cytosol]

97. t_Mn2+
   Mn2+ [boundary] ⇌ Mn2+ [cytosol]

98. t_Formaldehyde
   Formaldehyde [boundary] ⇌ Formaldehyde [cytosol]

99. t_Fumarate
   Fumarate [boundary] ⇌ Fumarate [cytosol]

100. t_Oxidized glutathione
   Oxidized glutathione [boundary] ⇌ Oxidized glutathione [cytosol]

101. t_Adenine
   Adenine [boundary] ⇌ Adenine [cytosol]

102. t_Nicotinamide
   Nicotinamide [boundary] ⇌ Nicotinamide [cytosol]

103. t_Co2+
   Co2+ [boundary] ⇌ Co2+ [cytosol]

104. t_D-Glutamate
   D-Glutamate [boundary] ⇌ D-Glutamate [cytosol]

105. t_Nitrate
   Nitrate [boundary] ⇌ Nitrate [cytosol]

106. t_Chorismate
   Chorismate [boundary] ⇌ Chorismate [cytosol]

107. t_Folate
   Folate [boundary] ⇌ Folate [cytosol]

108. t_N-Acetyl-D-mannosamine
   N-Acetyl-D-mannosamine [boundary] ⇌ N-Acetyl-D-mannosamine [cytosol]

109. t_Siroheme
   Siroheme [boundary] ⇌ Siroheme [cytosol]

110. t_Menaquinone 7
   Menaquinone 7 [boundary] ⇌ Menaquinone 7 [cytosol]

111. NADH dehydrogenase (menaquinone-7 & 4 protons) (rxn13727), EC 1.6.5.3
   NADH [cytosol] + 5 H+ [cytosol] + Menaquinone 7 [cytosol] → NAD [cytosol] + mql7 [cytosol] + 4 H+ [extracellularC]

112. NADH dehydrogenase (Menaquinone 7 & 2 protons) (rxn12665)
   NADH [cytosol] + 3 H+ [cytosol] + Menaquinone 7 [cytosol] → NAD [cytosol] + mql7 [cytosol] + 2 H+ [extracellularC]

113. t_2-Demethylmenaquinone 8
   2-Demethylmenaquinone 8 [boundary] ⇌ 2-Demethylmenaquinone 8 [cytosol]

114. NADH dehydrogenase (demethylmenaquinone-8 & 3 protons) (periplasm) (rxn08974), EC 1.6.5.3
   NADH [cytosol] + 2-Demethylmenaquinone 8 [cytosol] + H+ [extracellularC] → NAD [cytosol] + 2-Demethylmenaquinol 8 [cytosol]

115. NADH dehydrogenase (demethylmenaquinone-8 & 2.8 protons) (rxn10124), EC 1.6.5.3
   NADH [cytosol] + 3.8 H+ [cytosol] + 2-Demethylmenaquinone 8 [cytosol] → NAD [cytosol] + 2-Demethylmenaquinol 8 [cytosol] + 2.8 H+ [extracellularC]

116. t_Menaquinone 8
   Menaquinone 8 [boundary] ⇌ Menaquinone 8 [cytosol]

117. NADH dehydrogenase (menaquinone-8 & 3 protons) (periplasm) (rxn08973), EC 1.6.5.3
   NADH [cytosol] + 4 H+ [cytosol] + Menaquinone 8 [cytosol] → NAD [cytosol] + Menaquinol 8 [cytosol] + 3 H+ [extracellularC]

118. NADH dehydrogenase (menaquinone-8 & 2 protons) (rxn10123), EC 1.6.5.3
   NADH [cytosol] + 3 H+ [cytosol] + Menaquinone 8 [cytosol] → NAD [cytosol] + Menaquinol 8 [cytosol] + 2 H+ [extracellularC]

119. t_Ubiquinone-8
   Ubiquinone-8 [boundary] ⇌ Ubiquinone-8 [cytosol]

120. t_2-Oxobutyrate
   2-Oxobutyrate [boundary] ⇌ 2-Oxobutyrate [cytosol]

121. t_3MOP
   3MOP [boundary] ⇌ 3MOP [cytosol]

122. t_Neu5Ac
   Neu5Ac [boundary] ⇌ Neu5Ac [cytosol]

123. t_Glycerol-3-phosphate
   Glycerol-3-phosphate [boundary] ⇌ Glycerol-3-phosphate [cytosol]

124. t_H+
   H+ [boundary] ⇌ H+ [cytosol]

125. t_indol
   indol [boundary] ⇌ indol [cytosol]

126. t_Nicotinamide ribonucleotide
   Nicotinamide ribonucleotide [boundary] ⇌ Nicotinamide ribonucleotide [cytosol]

127. t_PAN
   PAN [boundary] ⇌ PAN [cytosol]

128. t_Pyridoxal phosphate
   Pyridoxal phosphate [boundary] ⇌ Pyridoxal phosphate [cytosol]

129. t_Zn2+
   Zn2+ [boundary] ⇌ Zn2+ [cytosol]

130. t_1,2-Diacyl-sn-glycerol dioctadecanoyl
   1,2-Diacyl-sn-glycerol dioctadecanoyl [boundary] ⇌ 1,2-Diacyl-sn-glycerol dioctadecanoyl [cytosol]

131. t_meso-2,6-Diaminopimelate
   meso-2,6-Diaminopimelate [boundary] ⇌ meso-2,6-Diaminopimelate [cytosol]

132. t_L-Serine
   L-Serine [boundary] ⇌ L-Serine [cytosol]

133. t_D-Fructose
   D-Fructose [boundary] ⇌ D-Fructose [cytosol]

134. t_D-Mannose
   D-Mannose [boundary] ⇌ D-Mannose [cytosol]

135. t_Oxalate
   Oxalate [boundary] ⇌ Oxalate [cytosol]

136. t_D-Mannitol
   D-Mannitol [boundary] ⇌ D-Mannitol [cytosol]

137. t_beta D-Galactose
   beta D-Galactose [boundary] ⇌ beta D-Galactose [cytosol]

138. t_L-Fucose
   L-Fucose [boundary] ⇌ L-Fucose [cytosol]

139. t_Starch
   Starch [boundary] ⇌ Starch [cytosol]

140. t_octanoate
   octanoate [boundary] ⇌ octanoate [cytosol]

141. t_Melibiose
   Melibiose [boundary] ⇌ Melibiose [cytosol]

142. t_Amylose
   Amylose [boundary] ⇌ Amylose [cytosol]

143. t_Raffinose_Melitose
   Melitose [boundary] ⇌ Melitose [cytosol]

144. t_Isovaleric_acid
   Isovaleric acid [boundary] ⇌ Isovaleric acid [cytosol]

145. t_H2O2
   H2O2 [boundary] ⇌ H2O2 [cytosol]

146. t_Nitric_oxide
   NO [boundary] ⇌ NO [cytosol]

147. NADH dehydrogenase (ubiquinone-8 & 3 protons) (periplasm) (rxn08972), EC 1.6.5.3
   NADH [cytosol] + 4 H+ [cytosol] + Ubiquinone-8 [cytosol] → NAD [cytosol] + Ubiquinol-8 [cytosol] + 3 H+ [extracellularC]

148. NADH:ubiquinone oxidoreductase (rxn06111), EC 1.6.5.3, 1.6.99.3
   QH2 [cytosol] → Q [cytosol] + 2 H+ [extracellularC]

149. NADH dehydrogenase (ubiquinone-8 & 4 protons) (rxn13726), EC 1.6.5.3
   NADH [cytosol] + 5 H+ [cytosol] + Ubiquinone-8 [cytosol] → NAD [cytosol] + Ubiquinol-8 [cytosol] + 4 H+ [extracellularC]

150. NADH dehydrogenase (methylmenaquinone-7 & 4 protons) (rxn13729), EC 1.6.5.3
   NADH [cytosol] + 5 H+ [cytosol] + methylmenaquinone 7 [cytosol] → NAD [cytosol] + methymenaquinol 7 [cytosol] + 4 H+ [extracellularC]

151. NADH dehydrogenase (ubiquinone-8 & 3.5 protons) (rxn10122), EC 1.6.5.3
   NADH [cytosol] + 4.5 H+ [cytosol] + Ubiquinone-8 [cytosol] → NAD [cytosol] + Ubiquinol-8 [cytosol] + 3.5 H+ [extracellularC]

152. t_Sulfite
   Sulfite [boundary] ⇌ Sulfite [cytosol]